Organism: Companilactobacillus pabuli. Proteins placed by automatic annotation (unreviewed entries).

Sub-pathway: L-cysteine from L-serine
Step 1 of 2: serine O-acetyltransferase (EC 2.3.1.30). Genes: G6534_01870 (A0A7L7KUI7)
  L-serine + acetyl-CoA = O-acetyl-L-serine + CoA [RHEA:24560]
Step 2 of 2: cysteine synthase (EC 2.5.1.47). Genes: cysK (G6534_01865, A0A7L7KUI1)
  O-acetyl-L-serine + hydrogen sulfide = L-cysteine + acetate [RHEA:14829]

Pathway: L-cysteine biosynthesis (amino-acid biosynthesis) in Companilactobacillus pabuli.
